Pathway: Pyruvate metabolism - Thioalkalivibrio paradoxus
KEGG pathway tti00620
Organism: Thioalkalivibrio paradoxus (Prokaryotes > Bacteria > other Gammaproteobacteria > Thioalkalivibrio)
Derived from the reference map by orthology, which does not show that the pathway is active here.
Class: Metabolism > Carbohydrate metabolism

## Pyruvate oxidation, pyruvate => acetyl-CoA (module M00307, complete in this genome)
1. Pyruvate + Thiamin diphosphate => 2-(alpha-Hydroxyethyl)thiamine diphosphate. Pyruvate + Thiamin diphosphate <=> 2-(alpha-Hydroxyethyl)thiamine diphosphate + CO2 (R00014, EC 1.2.4.1). Catalysed by pyruvate dehydrogenase E1 component: aceE (THITH_14750).
2. 2-(alpha-Hydroxyethyl)thiamine diphosphate + Enzyme N6-(lipoyl)lysine <=> [Dihydrolipoyllysine-residue acetyltransferase] S-acetyldihydrolipoyllysine + Thiamin diphosphate (R03270, EC 1.2.4.1). Catalysed by pyruvate dehydrogenase E1 component: aceE.
3. [Dihydrolipoyllysine-residue acetyltransferase] S-acetyldihydrolipoyllysine <=> Acetyl-CoA + Enzyme N6-(dihydrolipoyl)lysine. Acetyl-CoA + Enzyme N6-(dihydrolipoyl)lysine <=> CoA + [Dihydrolipoyllysine-residue acetyltransferase] S-acetyldihydrolipoyllysine (R02569, EC 2.3.1.12). Catalysed by pyruvate dehydrogenase E2 component (dihydrolipoyllysine-residue acetyltransferase): THITH_14745.
  Alternative to steps 1-3: Pyruvate => Acetyl-CoA. Pyruvate + CoA + NAD+ <=> Acetyl-CoA + CO2 + NADH + H+ (R00209, EC 1.2.1.104). Catalysed by pyruvate dehydrogenase E1 component: aceE; dihydrolipoyl dehydrogenase: THITH_14740; pyruvate dehydrogenase E2 component (dihydrolipoyllysine-residue acetyltransferase): THITH_14745. Alternatively: 2 Reduced ferredoxin + Acetyl-CoA + CO2 + 2 H+ <=> 2 Oxidized ferredoxin + Pyruvate + CoA (R01196, EC 1.2.7.1). Catalysed by pyruvate ferredoxin oxidoreductase alpha subunit: THITH_06955; pyruvate ferredoxin oxidoreductase beta subunit: THITH_06950; pyruvate ferredoxin oxidoreductase gamma subunit: THITH_06960.
4. Enzyme N6-(dihydrolipoyl)lysine <=> Enzyme N6-(lipoyl)lysine. Enzyme N6-(dihydrolipoyl)lysine + NAD+ <=> Enzyme N6-(lipoyl)lysine + NADH + H+ (R07618, EC 1.8.1.4). Catalysed by dihydrolipoyl dehydrogenase: THITH_14740.

## Phosphate acetyltransferase-acetate kinase pathway, acetyl-CoA => acetate (module M00579, complete in this genome)
1. Acetyl-CoA <=> Acetyl phosphate. Acetyl-CoA + Orthophosphate <=> CoA + Acetyl phosphate (R00230, EC 2.3.1.8). Catalysed by phosphate acetyltransferase: THITH_07745.
2. Acetyl phosphate <=> Acetate. ATP + Acetate <=> ADP + Acetyl phosphate (R00315, EC 2.7.2.1). Catalysed by acetate kinase: THITH_07740.

## CAM (Crassulacean acid metabolism), dark (module M00168, complete in this genome)
1. Phosphoenolpyruvate + CO2 => Oxaloacetate. Orthophosphate + Oxaloacetate <=> H2O + Phosphoenolpyruvate + CO2 (R00345, EC 4.1.1.31). Catalysed by phosphoenolpyruvate carboxylase: THITH_13610.
2. Oxaloacetate <=> (S)-Malate. (S)-Malate + NAD+ <=> Oxaloacetate + NADH + H+ (R00342, EC 1.1.1.37). Catalysed by malate dehydrogenase: THITH_16370.

## Further reactions
  (S)-Malate <=> Pyruvate + CO2. (S)-Malate + NADP+ <=> Pyruvate + CO2 + NADPH + H+ (R00216, EC 1.1.1.40). Catalysed by malate dehydrogenase (oxaloacetate-decarboxylating)(NADP+): THITH_03495, THITH_16365.
  Pyruvate <=> Phosphoenolpyruvate. ATP + Pyruvate + H2O <=> AMP + Phosphoenolpyruvate + Orthophosphate (R00199, EC 2.7.9.2). Catalysed by pyruvate, water dikinase: THITH_01810.
  Phosphoenolpyruvate => Pyruvate. ATP + Pyruvate <=> ADP + Phosphoenolpyruvate (R00200, EC 2.7.1.40). Catalysed by pyruvate kinase: THITH_11645, THITH_15935.
  Acetyl phosphate => Acetate. Acetyl phosphate + H2O <=> Acetate + Orthophosphate (R00317, EC 3.6.1.7). Catalysed by acylphosphatase: THITH_02815.
  Acetate <=> Acetyl adenylate. ATP + Acetate <=> Diphosphate + Acetyl adenylate (R00316, EC 6.2.1.1). Catalysed by acetyl-CoA synthetase: THITH_12860.
  Acetyl adenylate <=> Acetyl-CoA. Acetyl adenylate + CoA <=> AMP + Acetyl-CoA (R00236, EC 6.2.1.1). Catalysed by acetyl-CoA synthetase: THITH_12860.
  Acetyl-CoA => Acetoacetyl-CoA. 2 Acetyl-CoA <=> CoA + Acetoacetyl-CoA (R00238, EC 2.3.1.9). Catalysed by acetyl-CoA C-acetyltransferase: THITH_07015, THITH_10655.
  Acetyl-CoA => (S)-Malate. (S)-Malate + CoA <=> Acetyl-CoA + H2O + Glyoxylate (R00472, EC 2.3.3.9). Catalysed by malate synthase: THITH_06140.
  Pyruvate => Oxaloacetate. ATP + Pyruvate + HCO3- <=> ADP + Orthophosphate + Oxaloacetate (R00344, EC 6.4.1.1). Catalysed by pyruvate carboxylase subunit A: THITH_07665; pyruvate carboxylase subunit B: THITH_07660.
  Acetyl-CoA => Malonyl-CoA. ATP + Acetyl-CoA + HCO3- <=> ADP + Orthophosphate + Malonyl-CoA (R00742, EC 6.4.1.2). Catalysed by acetyl-CoA carboxylase, biotin carboxylase subunit: THITH_15325; acetyl-CoA carboxylase carboxyl transferase subunit alpha: THITH_07065; acetyl-CoA carboxylase carboxyl transferase subunit beta: THITH_10750; acetyl-CoA carboxylase biotin carboxyl carrier protein: THITH_15320.
  Acetyl-CoA => alpha-Isopropylmalate. alpha-Isopropylmalate + CoA <=> Acetyl-CoA + 3-Methyl-2-oxobutanoic acid + H2O (R01213, EC 2.3.3.13). Catalysed by 2-isopropylmalate synthase: THITH_03650, THITH_10805.
  (R)-Lactate => Pyruvate. (R)-Lactate + Acceptor <=> Pyruvate + Reduced acceptor (R00297, EC 1.1.99.6). Catalysed by D-lactate dehydrogenase: THITH_06930.
  (R)-Lactate <=> Pyruvate. (R)-Lactate + NAD+ <=> Pyruvate + NADH + H+ (R00704, EC 1.1.1.28). Catalysed by D-lactate dehydrogenase: THITH_17310.
  Phosphoenolpyruvate => Pyruvate. Nucleoside triphosphate + Pyruvate <=> NDP + Phosphoenolpyruvate (R02320, EC 2.7.1.40). Catalysed by pyruvate kinase: THITH_11645, THITH_15935.
  Oxaloacetate <=> Phosphoenolpyruvate. Diphosphate + Oxaloacetate <=> Orthophosphate + Phosphoenolpyruvate + CO2 (R00346, EC 4.1.1.38). Catalysed by phosphoenolpyruvate carboxykinase (diphosphate): THITH_07575.
  Oxaloacetate <=> Phosphoenolpyruvate. GTP + Oxaloacetate <=> GDP + Phosphoenolpyruvate + CO2 (R00431, EC 4.1.1.32). Catalysed by phosphoenolpyruvate carboxykinase (GTP): THITH_00630.
  Oxaloacetate <=> Phosphoenolpyruvate. ITP + Oxaloacetate <=> IDP + Phosphoenolpyruvate + CO2 (R00726, EC 4.1.1.32). Catalysed by phosphoenolpyruvate carboxykinase (GTP): THITH_00630.
  (S)-Malate <=> Fumarate. (S)-Malate <=> Fumarate + H2O (R01082, EC 4.2.1.2). Catalysed by fumarate hydratase, class II: THITH_08810.
  Fumarate => Succinate. Quinone + Succinate <=> Hydroquinone + Fumarate (R02164, EC 1.3.5.1). Catalysed by succinate dehydrogenase flavoprotein subunit: THITH_10600; succinate dehydrogenase iron-sulfur subunit: frdB (THITH_10595); succinate dehydrogenase subunit C: THITH_10605.
  (S)-Lactate <=> Pyruvate. (S)-Lactate + NAD+ <=> Pyruvate + NADH + H+ (R00703, EC 1.1.1.27). Catalysed by L-lactate dehydrogenase: THITH_06135.
  (R)-S-Lactoylglutathione => (R)-Lactate. (R)-S-Lactoylglutathione + H2O <=> Glutathione + (R)-Lactate (R01736, EC 3.1.2.6). Catalysed by hydroxyacylglutathione hydrolase: THITH_03860, THITH_09725.

## Compounds on the reference map, across all species
Pyruvate; Acetyl-CoA; Acetate; Oxaloacetate; Succinate; Formate; Thiamin diphosphate; Phosphoenolpyruvate; Malonyl-CoA; Acetaldehyde; Fumarate; (S)-Malate; (S)-Lactate; Acetyl phosphate; (R)-Lactate; Acetoacetyl-CoA; (S)-Lactaldehyde; Ethanol; Methylglyoxal; (R)-Lactaldehyde; (R)-2-Hydroxybutane-1,2,4-tricarboxylate; (R)-2-Ethylmalate; alpha-Isopropylmalate; Acetylenedicarboxylate; (R)-S-Lactoylglutathione; 2-Hydroxyethylenedicarboxylate; 2-(alpha-Hydroxyethyl)thiamine diphosphate; Acetyl adenylate; 2-Propylmalate; Enzyme N6-(lipoyl)lysine; Enzyme N6-(dihydrolipoyl)lysine; [Dihydrolipoyllysine-residue acetyltransferase] S-acetyldihydrolipoyllysine

## Modules complete in this genome
  Phosphate acetyltransferase-acetate kinase pathway, acetyl-CoA => acetate (M00579)
  CAM (Crassulacean acid metabolism), dark (M00168)
  Pyruvate oxidation, pyruvate => acetyl-CoA (M00307)

## Related pathways
  Glycolysis / Gluconeogenesis; Citrate cycle (TCA cycle); Fatty acid biosynthesis; Alanine, aspartate and glutamate metabolism; Glycine, serine and threonine metabolism; Valine, leucine and isoleucine biosynthesis; Lysine biosynthesis; Glyoxylate and dicarboxylate metabolism; Propanoate metabolism; Butanoate metabolism; Nicotinate and nicotinamide metabolism
